Butanoate metabolism - Arthrobacter zhaoxinii
KEGG pathway azx00650
Organism: Arthrobacter zhaoxinii (Prokaryotes > Bacteria > Actinomycetota > Arthrobacter)
Genes are placed on KEGG's reference pathway by orthology. The organism may not use every step.
Class: Metabolism > Carbohydrate metabolism

[GABA (gamma-Aminobutyrate) shunt (module M00027, complete in this genome)]
1) L-Glutamate => 4-Aminobutanoate. L-Glutamate <=> 4-Aminobutanoate + CO2 (R00261, EC 4.1.1.15). Catalysed by glutamate decarboxylase: N2K95_08120.
2) 4-Aminobutanoate <=> Succinate semialdehyde. 4-Aminobutanoate + 2-Oxoglutarate <=> Succinate semialdehyde + L-Glutamate (R01648, EC 2.6.1.19). Catalysed by 4-aminobutyrate aminotransferase / (S)-3-amino-2-methylpropionate transaminase / 5-aminovalerate transaminase: gabT (N2K95_13200).
3) Succinate semialdehyde => Succinate. Succinate semialdehyde + NAD+ + H2O <=> Succinate + NADH + H+ (R00713, EC 1.2.1.16). Catalysed by succinate-semialdehyde dehydrogenase / glutarate-semialdehyde dehydrogenase: N2K95_04545, N2K95_14475. Alternatively: Succinate semialdehyde + NADP+ + H2O <=> Succinate + NADPH + H+ (R00714, EC 1.2.1.16, 1.2.1.79). Catalysed by succinate-semialdehyde dehydrogenase / glutarate-semialdehyde dehydrogenase: N2K95_04545, N2K95_14475.

[Further reactions]
- Acetyl-CoA <=> Acetoacetyl-CoA. 2 Acetyl-CoA <=> CoA + Acetoacetyl-CoA (R00238, EC 2.3.1.9). Catalysed by acetyl-CoA C-acetyltransferase: N2K95_08565, N2K95_12780.
- Acetoacetate <=> Acetoacetyl-CoA. Succinyl-CoA + Acetoacetate <=> Succinate + Acetoacetyl-CoA (R00410, EC 2.8.3.5). Catalysed by 3-oxoacid CoA-transferase subunit A: N2K95_05380; 3-oxoacid CoA-transferase subunit B: N2K95_05385.
- Propan-2-ol <=> Acetone. Propan-2-ol + NAD+ <=> Acetone + NADH + H+ (R10703, EC 1.1.1.-). Catalysed by alcohol dehydrogenase: N2K95_03920; alcohol dehydrogenase: N2K95_13170.
- Succinate <=> Fumarate. Quinone + Succinate <=> Hydroquinone + Fumarate (R02164, EC 1.3.5.1). Catalysed by succinate dehydrogenase flavoprotein subunit: sdhA (N2K95_04200); succinate dehydrogenase iron-sulfur subunit: N2K95_04195; succinate dehydrogenase cytochrome b subunit: sdhC (N2K95_04210); succinate dehydrogenase membrane anchor subunit: N2K95_04205.
- (R)-Malate <=> Pyruvate. (R)-Malate + NAD+ <=> Pyruvate + CO2 + NADH + H+ (R00215, EC 1.1.1.83). Catalysed by tartrate dehydrogenase/decarboxylase / D-malate dehydrogenase: N2K95_13275.
- Pyruvate => (S)-2-Acetolactate. (S)-2-Acetolactate + CO2 <=> 2 Pyruvate (R00226, EC 2.2.1.6). Catalysed by acetolactate synthase I/II/III large subunit: N2K95_03020, N2K95_10745; acetolactate synthase I/III small subunit: ilvN (N2K95_10740).
- Crotonoyl-CoA <=> (S)-3-Hydroxybutanoyl-CoA. (S)-3-Hydroxybutanoyl-CoA <=> Crotonoyl-CoA + H2O (R03026, EC 4.2.1.17). Catalysed by enoyl-CoA hydratase: N2K95_11345.
- (S)-3-Hydroxybutanoyl-CoA <=> Acetoacetyl-CoA. (S)-3-Hydroxybutanoyl-CoA + NADP+ <=> Acetoacetyl-CoA + NADPH + H+ (R01976, EC 1.1.1.157). Catalysed by 3-hydroxybutyryl-CoA dehydrogenase: N2K95_03650, N2K95_15880.
- Succinyl-CoA <=> Succinate. Succinyl-CoA + Acetate <=> Acetyl-CoA + Succinate (R10343, EC 2.8.3.18). Catalysed by succinyl-CoA:acetate CoA-transferase: N2K95_02730.

[Modules complete in this genome]
- GABA (gamma-Aminobutyrate) shunt (M00027)
